A KEGG organism pathway
Organism: Bacillus wiedmannii (Prokaryotes > Bacteria > Bacilli > Bacillus)
The steps and any description are KEGG's general ones. This genome's genes are matched to them by orthology.

Reactions:
- Sphingomyelin => N-Acylsphingosine. Sphingomyelin + H2O <=> N-Acylsphingosine + Choline phosphate (R02541, EC 3.1.4.12). Catalysed by sphingomyelin phosphodiesterase: sph (CT694_03805), sph (CT694_35750), sph (CT694_35830).
- Gangliotriaosylceramide-II3 sulfate => Lactosylceramide sulfate. Gangliotriaosylceramide-II3 sulfate + H2O <=> Lactosylceramide sulfate + N-Acetyl-D-galactosamine (R12963, EC 3.2.1.52). Catalysed by hexosaminidase: CT694_32455.
- Globoside => alpha-D-Galactosyl-(1->4)-beta-D-galactosyl-(1->4)-beta-D-glucosyl-(1<->1)-ceramide. alpha-D-Galactosyl-(1->4)-beta-D-galactosyl-(1->4)-beta-D-glucosyl-(1<->1)-ceramide + N-Acetyl-D-galactosamine <=> Globoside + H2O (R04184, EC 3.2.1.52). Catalysed by hexosaminidase: CT694_32455.
- N-Acetyl-D-galactosaminyl-(N-acetylneuraminyl)-D-galactosyl-D-glucosylceramide => GM3. N-Acetyl-D-galactosaminyl-(N-acetylneuraminyl)-D-galactosyl-D-glucosylceramide + H2O <=> GM3 + N-Acetyl-D-galactosamine (R04586, EC 3.2.1.52). Catalysed by hexosaminidase: CT694_32455.
- GA2 => Lactosylceramide. GA2 + H2O <=> Lactosylceramide + N-Acetyl-D-galactosamine (R03492, EC 3.2.1.52). Catalysed by hexosaminidase: CT694_32455.

This pathway is Sphingolipid metabolism - Bacillus wiedmannii.
KEGG pathway bwd00600
Class: Metabolism > Lipid metabolism
